A KEGG organism pathway
Organism: Pseudomonas sichuanensis (Prokaryotes > Bacteria > other Gammaproteobacteria > Pseudomonas)
Projected from a reference pathway through KEGG orthologs, so not all of it need apply to this organism.

[Interactions and regulation (reference wiring, genes placed by orthology)]
  ptsP activates LOY51_22580 [fruA] by phosphorylation.
  pfkB is linked to beta-D-Fructose 1,6-bisphosphate (relation type not given).
  ptsP activates LOY51_21665 [ptsO] by phosphorylation.
  LOY51_21665 [ptsO] activates ptsN by phosphorylation.
  Nitrogen is linked to ptsN (relation type not given).

[Genes]
  ptsP (LOY51_22590): phosphoenolpyruvate--protein phosphotransferase [K23993; EC 2.7.3.9, 2.7.1.202]
  LOY51_22580: PTS fructose-like transporter subunit IIB [K02770; EC 2.7.1.202]
  pfkB (LOY51_22585): 1-phosphofructokinase [K00882; EC 2.7.1.56]
  ptsP (LOY51_25715): phosphoenolpyruvate--protein phosphotransferase [K08484; EC 2.7.3.9]
  LOY51_21665: HPr family phosphocarrier protein [K08485]
  ptsN (LOY51_21655): PTS IIA-like nitrogen regulatory protein PtsN [K02806; EC 2.7.1.-]

The pathway described above: Phosphotransferase system (PTS) - Pseudomonas sichuanensis
KEGG pathway psih02060
Class: Environmental Information Processing > Membrane transport
